EMBL GEMs Actinopolyspora righensis DSM 45501: Fatty Acid Degradation
Organism: Actinopolyspora righensis DSM 45501
3 reactions and 7 genes.
The model file names no subsystems; reactions are grouped by the subsystem or pathway that their identifiers have in BiGG, VMH, KEGG or MetaCyc, so a group may be only a fragment of its pathway.

reaction | equation | compartment | EC | gene rule | PMID
ACOAD1: Acyl-CoA dehydrogenase (butanoyl-CoA) | Crotonoyl-CoA + H+ + Nicotinamide adenine dinucleotide - reduced => Butanoyl-CoA + Nicotinamide adenine dinucleotide | cytosol | 1.3.99.2 | WP_092972597.1 or WP_092974266.1 or WP_092976917.1 | -
ACOAD2: Acyl-CoA dehydrogenase (hexanoyl-CoA) | H+ + Trans-Hex-2-enoyl-CoA + Nicotinamide adenine dinucleotide - reduced => Hexanoyl-CoA (n-C6:0CoA) + Nicotinamide adenine dinucleotide | cytosol | 1.3.1.44 | WP_092972597.1 or WP_092974266.1 | -
FACOAL140: Fatty acid  CoA ligase  tetradecanoate | ATP + Coenzyme A + Tetradecanoate (n-C14:0) => AMP + Diphosphate + Tetradecanoyl-CoA (n-C14:0CoA) | cytosol | - | WP_092977321.1 or WP_092977360.1 or WP_092977816.1 or WP_092978789.1 | -

Genes: WP_092972597.1, WP_092974266.1, WP_092976917.1, WP_092977321.1, WP_092977360.1, WP_092977816.1, WP_092978789.1